# Phosphonate and phosphinate metabolism - Thunnus thynnus (Atlantic bluefin tuna)
KEGG pathway tty00440
Organism: Thunnus thynnus (Atlantic bluefin tuna) (Eukaryotes > Animals > Fishes > other Teleostei)
Genes are placed on KEGG's reference pathway by orthology. The organism may not use every step.
Class: Metabolism > Metabolism of other amino acids

Reactions:
* 2-Aminoethylphosphonate => CMP-2-aminoethylphosphonate. CTP + 2-Aminoethylphosphonate <=> Diphosphate + CMP-2-aminoethylphosphonate (R04247, EC 2.7.7.14). Catalysed by ethanolamine-phosphate cytidylyltransferase: 137168128, pcyt2 (137177416).
* CMP-2-aminoethylphosphonate => Diacylglyceryl-2-aminoethylphosphonate. CMP-2-aminoethylphosphonate + 1,2-Diacyl-sn-glycerol <=> CMP + Diacylglyceryl-2-aminoethylphosphonate (R04920, EC 2.7.8.1). Catalysed by ethanolaminephosphotransferase: selenoi (137169111); choline/ethanolamine phosphotransferase: cept1b (137181086).
* N-Trimethyl-2-aminoethylphosphonate => CMP-N-trimethyl-2-aminoethylphosphonate. CTP + N-Trimethyl-2-aminoethylphosphonate <=> Diphosphate + CMP-N-trimethyl-2-aminoethylphosphonate (R02590, EC 2.7.7.15). Catalysed by choline-phosphate cytidylyltransferase: pcyt1ba (137173797), pcyt1aa (137194018), pcyt1bb (137195545).
* CMP-N-trimethyl-2-aminoethylphosphonate => Diacylglyceryl-N-trimethyl-2-aminoethylphosphonate. CMP-N-trimethyl-2-aminoethylphosphonate + 1,2-Diacyl-sn-glycerol <=> CMP + Diacylglyceryl-N-trimethyl-2-aminoethylphosphonate (R04922, EC 2.7.8.2). Catalysed by choline/ethanolamine phosphotransferase: cept1b.
